MapMan bin: External stimuli response > symbiont > arbuscule branching > transcription factor (MIG1)
Species: Cucumis sativus L.
Database: MapMan bin assignment (PLAZA 5.0)
Identifier: 26.10.2.4
Parent bin: External stimuli response > symbiont > arbuscule branching

Genes assigned to this bin (1):
- CsaV3_7G029990
